Pathway: Tyrosine metabolism - Verrucomicrobia bacterium S94
KEGG pathway vbs00350
Organism: Verrucomicrobia bacterium S94 (Prokaryotes > Bacteria > Verrucomicrobiota > unclassified Verrucomicrobia)
Derived from the reference map by orthology, which does not show that the pathway is active here.
Class: Metabolism > Amino acid metabolism

Reactions:
L-Tyrosine <=> 3-(4-Hydroxyphenyl)pyruvate. L-Tyrosine + 2-Oxoglutarate <=> 3-(4-Hydroxyphenyl)pyruvate + L-Glutamate (R00734, EC 2.6.1.1, 2.6.1.9). Catalysed by aspartate aminotransferase: EGM51_14335; histidinol-phosphate aminotransferase: EGM51_06465, hisC (EGM51_01635).
3-(4-Hydroxyphenyl)pyruvate <=> 2-Hydroxy-3-(4-hydroxyphenyl)propenoate (R03342, EC 5.3.2.1). Catalysed by phenylpyruvate tautomerase: EGM51_11025.
Succinate semialdehyde => Succinate. Succinate semialdehyde + NAD+ + H2O <=> Succinate + NADH + H+ (R00713, EC 1.2.1.16). Catalysed by succinate-semialdehyde dehydrogenase / glutarate-semialdehyde dehydrogenase: EGM51_06120.
Succinate semialdehyde => Succinate. Succinate semialdehyde + NADP+ + H2O <=> Succinate + NADPH + H+ (R00714, EC 1.2.1.16, 1.2.1.79). Catalysed by succinate-semialdehyde dehydrogenase / glutarate-semialdehyde dehydrogenase: EGM51_06120.
